One subsystem of Gut microbiome atlas model msp_0358, a genome-scale metabolic model of unclassified Anaerobutyricum (metagenomic species pangenome msp_0358): 9 reactions.
The model file names no subsystems; reactions are grouped by the subsystem or pathway that their identifiers have in BiGG, VMH, KEGG or MetaCyc, so a group may be only a fragment of its pathway.

1. rxn00735, EC 1.1.1.85
   NADH + CO2 + 2-Oxobutyrate ⇌ NAD + D-erythro-3-Methylmalate  (cytosol)

2. rxn02751
   H2O + Citraconate ⇌ D-erythro-3-Methylmalate  (cytosol)

3. 3-Carboxy-3-hydroxy-4-methylpentanoate 3-methyl-2-oxobutanoate-lyase, EC 2.3.3.13, 4.1.3.12
   H2O + Acetyl-CoA + 3-Methyl-2-oxobutanoate → CoA + H+ + 2-Isopropylmalate  (cytosol)

4. 2-Isopropylmalate hydro-lyase, EC 4.2.1.33
   2-Isopropylmalate ⇌ H2O + 2-Isopropylmaleate  (cytosol)

5. 3-Isopropylmalate hydro-lyase, EC 4.2.1.33
   3-Isopropylmalate ⇌ H2O + 2-Isopropylmaleate  (cytosol)

6. (R)-2-Methylmalate hydro-lyase, EC 4.2.1.35
   D-Citramalate ⇌ H2O + Citraconate  (cytosol)

7. 3-Isopropylmalate:NAD+ oxidoreductase, EC 1.1.1.85
   NAD + 3-Isopropylmalate ⇌ NADH + H+ + 2-isopropyl-3-oxosuccinate  (cytosol)

8. (R)-2,3-Dihydroxy-3-methylpentanoate hydro-lyase, EC 4.2.1.9
   2,3-Dihydroxy-3-methylvalerate → H2O + 3MOP  (cytosol)

9. 2-aceto-2-hydroxybutanoate synthase, EC 4.1.3.18
   Pyruvate + H+ + 2-Oxobutyrate → CO2 + 2-Aceto-2-hydroxybutanoate  (cytosol)

Subsystem: Valine, leucine and isoleucine biosynthesis